Chloroalkane and chloroalkene degradation in Cupriavidus cauae
Subsystem of 2608999.3 (emmamglass/ProbioticsAndWomensHealth), a genome-scale metabolic model of Cupriavidus cauae. It holds 9 reactions and 22 genes.
The model file names no subsystems; reactions are grouped by the subsystem or pathway that their identifiers have in BiGG, VMH, KEGG or MetaCyc, so a group may be only a fragment of its pathway.
The model names genes by KEGG entries, such as mrm:A7982_13493. These are probably homologs, not this organism's own genes.

1. cis-1,3-Dichloropropene chlorohydrolase, EC 3.8.1.5
   cis-1,3-Dichloropropene + H2O <=> H+ + Cl- + cis-3-Chloro-2-propene-1-ol  (cytosol)
   Genes: mrm:A7982_13493 or dia:Dtpsy_1592

2. 1,2-Dichloroethane halidohydrolase, EC 3.8.1.5
   Dutch liquid + H2O <=> 2-Chloroethanol + H+ + Cl-  (cytosol)
   Genes: mrm:A7982_13493 or dia:Dtpsy_1592

3. trans-1,3-Dichloropropene chlorohydrolase, EC 3.8.1.5
   trans-1,3-Dichloropropene + H2O <=> trans-3-Chloro-2-propene-1-ol + H+ + Cl-  (cytosol)
   Genes: mrm:A7982_13493 or dia:Dtpsy_1592

4. 2-Chloroethanol:Cytochrome C Oxidoreductase, EC 1.1.2.8
   Pyrroloquinoline-quinone + 2-Chloroethanol => 2-Chloroethanal + PQQH2  (cytosol)
   Genes: mej:Q7A_2587 or cuh:BJN34_25285

5. Chloroacetaldehyde:NAD+ oxidoreductase, EC 1.2.1.-, 1.2.1.3
   2-Chloroethanal + H2O + NAD <=> Chloroacetic acid + NADH + 2 H+  (cytosol)
   Genes: cgd:CR3_1231 or rpj:N234_23300 or cgd:CR3_1990 or cgd:CR3_4330 or sld:T261_0279 or cgd:CR3_2485 or ctt:CtCNB1_3907

6. cis-3-Chloro-2-propene-1-ol:NAD+ oxidoreductase, EC 1.1.1.1
   cis-3-Chloro-2-propene-1-ol + NAD <=> cis-3-Chloroallyl aldehyde + NADH + H+  (cytosol)
   Genes: cgd:CR3_3508 or cgd:CR3_4536 or rle:pRL120602 or reh:H16_B1699 or mes:Meso_1317 or reu:Reut_C6089 or sli:Slin_4200 or dsy:DSY3044 or rpe:RPE_2019

7. rxn06890, EC 1.2.1.3
   H2O + cis-3-Chloroallyl aldehyde => cis-3-Chloroacrylic acid + 3 H+  (cytosol)
   Genes: cgd:CR3_1231 or rpj:N234_23300 or cgd:CR3_1990 or cgd:CR3_4330 or sld:T261_0279 or cgd:CR3_2485 or ctt:CtCNB1_3907

8. ethylene oxide hydrolase, EC 3.3.2.10
   1,2-Ethanediol => Ethylene oxide + H2O  (cytosol)
   Genes: tbh:Tbon_07320

9. Reduced Ferredoxin:Acetylene Oxidoreductase (Atp-Hydrolysing), EC 1.18.6.1
   Ethyne + H2O + ATP + H+ + Reducedferredoxin <=> Ethylene + ADP + Phosphate + Oxidizedferredoxin  (cytosol)
   Genes: mig:Metig_1419